Organism: Rattus norvegicus (translated from human by orthology)
Evidence: text mining, prediction, high-throughput screens or automatic expansion of pathway diagrams; not curated as such by hand

Text-mined or predicted regulation:
Prkca acts on [this gene product] [REACH, Sparser; PMID 24742674]
Transcription factors without a cited paper, each regulates transcription of [this gene product]: A0A8I5ZMQ8, Egr1, Tal1, Tfap2c [PAZAR, DoRothEA confidence D]; Gata2 [ENCODE-proximal, PAZAR, DoRothEA confidence D]

Target: Lpcat2
Identifier: F1LN03